A KEGG organism pathway
Organism: Mameliella alba (Prokaryotes > Bacteria > Alphaproteobacteria > Mameliella)
Projected from a reference pathway through KEGG orthologs, so not all of it need apply to this organism.

[Reactions]
- sn-Glycerol 3-phosphate => 1-Acyl-sn-glycerol 3-phosphate. sn-Glycerol 3-phosphate + Acyl-CoA <=> 1-Acyl-sn-glycerol 3-phosphate + CoA (R00851, EC 2.3.1.15). Catalysed by glycerol-3-phosphate O-acyltransferase: KU6B_41660.
- 1-Acyl-sn-glycerol 3-phosphate => Phosphatidate. Phosphatidate + CoA <=> 1-Acyl-sn-glycerol 3-phosphate + Acyl-CoA (R02241, EC 2.3.1.51). Catalysed by 1-acyl-sn-glycerol-3-phosphate acyltransferase: KU6B_42080.
- UDP-glucose => UDP-6-sulfoquinovose. UDP-glucose + Sulfite <=> UDP-6-sulfoquinovose + H2O (R05775, EC 3.13.1.1). Catalysed by UDP-sulfoquinovose synthase: sqdB (KU6B_23990).
- Glycerol => sn-Glycerol 3-phosphate. ATP + Glycerol <=> ADP + sn-Glycerol 3-phosphate (R00847, EC 2.7.1.30). Catalysed by glycerol kinase: glpK (KU6B_37900).
- Acyl phosphate + sn-Glycerol 3-phosphate => 1-Acyl-sn-glycerol 3-phosphate. Acyl phosphate + sn-Glycerol 3-phosphate <=> 1-Acyl-sn-glycerol 3-phosphate + Orthophosphate (R12241, EC 2.3.1.275). Catalysed by acyl phosphate:glycerol-3-phosphate acyltransferase: plsY (KU6B_46030).
- D-Glyceraldehyde <=> D-Glycerate. D-Glyceraldehyde + NAD+ + H2O <=> D-Glycerate + NADH + H+ (R01752, EC 1.2.1.3). Catalysed by aldehyde dehydrogenase (NAD+): KU6B_07590, KU6B_07600, KU6B_42700.
- D-Glycerate => 2-Phospho-D-glycerate. D-Glycerate + ATP <=> 2-Phospho-D-glycerate + ADP (R08572, EC 2.7.1.165). Catalysed by glycerate 2-kinase: ttuD2 (KU6B_26100), KU6B_40070.
- Acyl-[acyl-carrier protein] => Acyl phosphate. Acyl-[acyl-carrier protein] + Orthophosphate <=> Acyl phosphate + Acyl-carrier protein (R12240, EC 2.3.1.274). Catalysed by phosphate acyltransferase: plsX (KU6B_28530).

Name of this pathway: Glycerolipid metabolism - Mameliella alba
KEGG pathway malu00561
Class: Metabolism > Lipid metabolism
